Sulfur metabolism - Hydra vulgaris (swiftwater hydra)
KEGG pathway hmg00920
Organism: Hydra vulgaris (swiftwater hydra) (Eukaryotes > Animals > other Eumetazoa > Cnidarians)
Derived from the reference map by orthology, which does not show that the pathway is active here.
Class: Metabolism > Energy metabolism

Reactions
  Sulfate <=> Adenylyl sulfate. ATP + Sulfate <=> Diphosphate + Adenylyl sulfate (R00529, EC 2.7.7.4). Catalysed by 3'-phosphoadenosine 5'-phosphosulfate synthase: LOC100206252 (100206252).
  Adenylyl sulfate => 3'-Phosphoadenylyl sulfate. ATP + Adenylyl sulfate <=> ADP + 3'-Phosphoadenylyl sulfate (R00509, EC 2.7.1.25). Catalysed by 3'-phosphoadenosine 5'-phosphosulfate synthase: LOC100206252.
  3'-Phosphoadenylyl sulfate => Adenylyl sulfate. 3'-Phosphoadenylyl sulfate + H2O <=> Adenylyl sulfate + Orthophosphate (R00508, EC 3.1.3.7). Catalysed by 3'(2'), 5'-bisphosphate nucleotidase: LOC100205982 (100205982); Golgi-resident PAP phosphatase: LOC100202845 (100202845).
  Sulfite => Sulfate. Sulfite + Oxygen + H2O <=> Sulfate + Hydrogen peroxide (R00533, EC 1.8.3.1). Catalysed by sulfite oxidase: LOC100197383 (100197383).
  Hydrogen sulfide => S-Sulfanylglutathione. Hydrogen sulfide + Glutathione + Quinone <=> S-Sulfanylglutathione + Hydroquinone (R11929, EC 1.8.5.8). Catalysed by eukaryotic sulfide quinone oxidoreductase: LOC100214548 (100214548).
  S-Sulfanylglutathione => Sulfite. S-Sulfanylglutathione + Oxygen + H2O <=> Glutathione + Sulfite (R08678, EC 1.13.11.18). Catalysed by sulfur dioxygenase: LOC100205916 (100205916).
  Methanethiol => Hydrogen sulfide. Methanethiol + Oxygen + H2O <=> Hydrogen sulfide + Formaldehyde + Hydrogen peroxide (R01851, EC 1.8.3.4). Catalysed by methanethiol oxidase: LOC100213283 (100213283), LOC100214327 (100214327).
  Thiosulfate => Sulfite. Thiosulfate + Cyanide ion <=> Sulfite + Thiocyanate (R01931, EC 2.8.1.1). Catalysed by thiosulfate/3-mercaptopyruvate sulfurtransferase: LOC100198464 (100198464).
